Organism: Asparagus officinalis

Inferred computationally, by protein orthology, from the curated rice pathway; names of forms and residue numbers follow that pathway's proteins.

Steps in order:

1. Phenylalanine ammonia-lyase
Equation: L-Phe => NH3 + trans-cinnamate
Takes place in: cytosol
Catalyst: Homologues of phenylalanine ammonia-lyase (LOC_OS04G43760.1), phenylalanine ammonia-lyase activity (EC 4.3.1.24)
Where:
  L-Phe = L-phenylalanine zwitterion
  trans-cinnamate = trans-cinnamic acid
  Homologues of phenylalanine ammonia-lyase (LOC_OS04G43760.1) = any of LOC109836322, A4U43_C01F8270, LOC109836343, A4U43_C10F19480
Follows, from another pathway: aromatic amino acid transferase
Followed by: step 2

2. Trans-cinnamate 4-monooxygenase
Equation: trans-cinnamate + O2 + NADPH + H+ => H2O + NADP+ + 4-coumarate
Takes place in: cytosol
Catalyst: A4U43_C07F6970, trans-cinnamate 4-monooxygenase activity (EC 1.14.14.91)
Where:
  4-coumarate = trans-4-coumaric acid

Genes (5): A4U43_C01F8270, A4U43_C07F6970, A4U43_C10F19480, LOC109836322, LOC109836343

Pathway: Suberin biosynthesis
Plant Reactome R-AOF-1119418; GO: suberin biosynthetic process (GO:0010345)

Parent pathway: Secondary metabolism